A KEGG organism pathway
Organism: Mycobacterium marseillense (Prokaryotes > Bacteria > Actinomycetota > Mycobacterium)
Genes are placed on KEGG's reference pathway by orthology. The organism may not use every step.

Reaction sequence 1:
(1) Pyruvate + Thiamin diphosphate => 2-(alpha-Hydroxyethyl)thiamine diphosphate. Pyruvate + Thiamin diphosphate <=> 2-(alpha-Hydroxyethyl)thiamine diphosphate + CO2 (R00014, EC 1.2.4.1). Catalysed by pyruvate dehydrogenase E1 component: aceE (CKJ54_09745).
(2) 2-(alpha-Hydroxyethyl)thiamine diphosphate + Enzyme N6-(lipoyl)lysine <=> [Dihydrolipoyllysine-residue acetyltransferase] S-acetyldihydrolipoyllysine + Thiamin diphosphate (R03270, EC 1.2.4.1). Catalysed by pyruvate dehydrogenase E1 component: aceE.
(3) [Dihydrolipoyllysine-residue acetyltransferase] S-acetyldihydrolipoyllysine => Acetyl-CoA + Enzyme N6-(dihydrolipoyl)lysine. Acetyl-CoA + Enzyme N6-(dihydrolipoyl)lysine <=> CoA + [Dihydrolipoyllysine-residue acetyltransferase] S-acetyldihydrolipoyllysine (R02569, EC 2.3.1.12). Catalysed by pyruvate dehydrogenase E2 component (dihydrolipoyllysine-residue acetyltransferase): sucB (CKJ54_09975).
* Alternative to steps 1-3: Pyruvate => Acetyl-CoA. Pyruvate + CoA + NAD+ <=> Acetyl-CoA + CO2 + NADH + H+ (R00209, EC 1.2.1.104). Catalysed by pyruvate dehydrogenase E1 component: aceE; dihydrolipoyl dehydrogenase: lpdA (CKJ54_21785); pyruvate dehydrogenase E2 component (dihydrolipoyllysine-residue acetyltransferase): sucB.
(4) Enzyme N6-(dihydrolipoyl)lysine <=> Enzyme N6-(lipoyl)lysine. Enzyme N6-(dihydrolipoyl)lysine + NAD+ <=> Enzyme N6-(lipoyl)lysine + NADH + H+ (R07618, EC 1.8.1.4). Catalysed by dihydrolipoyl dehydrogenase: lpdA.

Reaction sequence 2:
(1) Octanoyl-[acp] => [Lipoyl-carrier protein E2]-N6-octanoyl-L-lysine. Octanoyl-[acp] + Lipoyl-carrier protein E2 <=> [Lipoyl-carrier protein E2]-N6-octanoyl-L-lysine + Acyl-carrier protein (R12427, EC 2.3.1.181). Catalysed by lipoyl(octanoyl) transferase: CKJ54_09965.
(2) [Lipoyl-carrier protein E2]-N6-octanoyl-L-lysine => Enzyme N6-(dihydrolipoyl)lysine. [Lipoyl-carrier protein E2]-N6-octanoyl-L-lysine + [Fe-S] cluster scaffold protein carrying a [4Fe-4S]2+ cluster + 2 S-Adenosyl-L-methionine + 2 Reduced [2Fe-2S] ferredoxin + 8 H+ <=> Enzyme N6-(dihydrolipoyl)lysine + [Fe-S] cluster scaffold protein + 2 Hydrogen sulfide + 4 Fe2+ + 2 L-Methionine + 2 5'-Deoxyadenosine + 2 Oxidized [2Fe-2S] ferredoxin (R12423, EC 2.8.1.8). Catalysed by lipoyl synthase: lipA (CKJ54_09960).
(3) From the substrate of step 1: Octanoyl-[acp] => [Glycine cleavage system H]-N6-octanoyl-L-lysine. Octanoyl-[acp] + Glycine cleavage system H <=> [Glycine cleavage system H]-N6-octanoyl-L-lysine + Acyl-carrier protein (R12428, EC 2.3.1.181). Catalysed by lipoyl(octanoyl) transferase: CKJ54_09965.
(4) [Glycine cleavage system H]-N6-octanoyl-L-lysine => Dihydrolipoylprotein. [Glycine cleavage system H]-N6-octanoyl-L-lysine + [Fe-S] cluster scaffold protein carrying a [4Fe-4S]2+ cluster + 2 S-Adenosyl-L-methionine + 2 Reduced [2Fe-2S] ferredoxin + 8 H+ <=> Dihydrolipoylprotein + [Fe-S] cluster scaffold protein + 2 Hydrogen sulfide + 4 Fe2+ + 2 L-Methionine + 2 5'-Deoxyadenosine + 2 Oxidized [2Fe-2S] ferredoxin (R12424, EC 2.8.1.8). Catalysed by lipoyl synthase: lipA.

Reaction sequence 3:
(1) Glycine + Lipoylprotein <=> [Protein]-S8-aminomethyldihydrolipoyllysine + CO2 (R03425, EC 1.4.4.2). Catalysed by glycine cleavage system P protein (glycine dehydrogenase): gcvP (CKJ54_12315).
(2) [Protein]-S8-aminomethyldihydrolipoyllysine + Tetrahydrofolate <=> Dihydrolipoylprotein + 5,10-Methylenetetrahydrofolate + Ammonia (R04125, EC 2.1.2.10). Catalysed by glycine cleavage system T protein (aminomethyltransferase): gcvT (CKJ54_10005).
(3) Dihydrolipoylprotein <=> Lipoylprotein. Dihydrolipoylprotein + NAD+ <=> Lipoylprotein + NADH + H+ (R03815, EC 1.8.1.4). Catalysed by dihydrolipoyl dehydrogenase: lpdA.
(4) From the substrate of step 2: Glycine + Tetrahydrofolate => Ammonia + 5,10-Methylenetetrahydrofolate. Glycine + Tetrahydrofolate + NAD+ <=> 5,10-Methylenetetrahydrofolate + Ammonia + CO2 + NADH + H+ (R01221, EC 1.4.1.27). Catalysed by glycine cleavage system P protein (glycine dehydrogenase): gcvP; dihydrolipoyl dehydrogenase: lpdA; glycine cleavage system T protein (aminomethyltransferase): gcvT; glycine cleavage system H protein: gcvH (CKJ54_12340).

Further reactions:
* Links Enzyme N6-(dihydrolipoyl)lysine + 2-Methylpropanoyl-CoA and [Dihydrolipoyllysine-residue (2-methylpropanoyl)transferase] S-(2-methylpropanoyl)dihydrolipoyllysine. 2-Methylpropanoyl-CoA + Enzyme N6-(dihydrolipoyl)lysine <=> CoA + [Dihydrolipoyllysine-residue (2-methylpropanoyl)transferase] S-(2-methylpropanoyl)dihydrolipoyllysine (R02662, EC 2.3.1.168). Catalysed by 2-oxoisovalerate dehydrogenase E2 component (dihydrolipoyl transacylase): CKJ54_07470.
* Links Enzyme N6-(dihydrolipoyl)lysine + (S)-2-Methylbutanoyl-CoA and [Dihydrolipoyllysine-residue (2-methylpropanoyl)transferase] S-(2-methylbutanoyl)dihydrolipoyllysine. (S)-2-Methylbutanoyl-CoA + Enzyme N6-(dihydrolipoyl)lysine <=> CoA + [Dihydrolipoyllysine-residue (2-methylpropanoyl)transferase] S-(2-methylbutanoyl)dihydrolipoyllysine (R03174, EC 2.3.1.168). Catalysed by 2-oxoisovalerate dehydrogenase E2 component (dihydrolipoyl transacylase): CKJ54_07470.
* Links Enzyme N6-(dihydrolipoyl)lysine + 3-Methylbutanoyl-CoA and [Dihydrolipoyllysine-residue (2-methylpropanoyl)transferase] S-(3-methylbutanoyl)dihydrolipoyllysine. 3-Methylbutanoyl-CoA + Enzyme N6-(dihydrolipoyl)lysine <=> CoA + [Dihydrolipoyllysine-residue (2-methylpropanoyl)transferase] S-(3-methylbutanoyl)dihydrolipoyllysine (R04097, EC 2.3.1.168). Catalysed by 2-oxoisovalerate dehydrogenase E2 component (dihydrolipoyl transacylase): CKJ54_07470.
* 2-Oxoglutarate + Thiamin diphosphate => 3-Carboxy-1-hydroxypropyl-ThPP. 2-Oxoglutarate + Thiamin diphosphate <=> 3-Carboxy-1-hydroxypropyl-ThPP + CO2 (R00621, EC 1.2.4.2). Catalysed by multifunctional 2-oxoglutarate metabolism enzyme: CKJ54_06300.
* 3-Carboxy-1-hydroxypropyl-ThPP + Enzyme N6-(lipoyl)lysine <=> [Dihydrolipoyllysine-residue succinyltransferase] S-succinyldihydrolipoyllysine + Thiamin diphosphate (R03316, EC 1.2.4.2). Catalysed by multifunctional 2-oxoglutarate metabolism enzyme: CKJ54_06300.
* Links Thiamin diphosphate + 3-Methyl-2-oxobutanoic acid and 2-Methyl-1-hydroxypropyl-ThPP. 3-Methyl-2-oxobutanoic acid + Thiamin diphosphate <=> 2-Methyl-1-hydroxypropyl-ThPP + CO2 (R07599, EC 1.2.4.4). Catalysed by 2-oxoisovalerate dehydrogenase E1 component subunit alpha: pdhA (CKJ54_07460); 2-oxoisovalerate dehydrogenase E1 component subunit beta: CKJ54_07465.
* Links 2-Methyl-1-hydroxypropyl-ThPP + Enzyme N6-(lipoyl)lysine and Thiamin diphosphate + [Dihydrolipoyllysine-residue (2-methylpropanoyl)transferase] S-(2-methylpropanoyl)dihydrolipoyllysine. 2-Methyl-1-hydroxypropyl-ThPP + Enzyme N6-(lipoyl)lysine <=> [Dihydrolipoyllysine-residue (2-methylpropanoyl)transferase] S-(2-methylpropanoyl)dihydrolipoyllysine + Thiamin diphosphate (R07600, EC 1.2.4.4). Catalysed by 2-oxoisovalerate dehydrogenase E1 component subunit alpha: pdhA; 2-oxoisovalerate dehydrogenase E1 component subunit beta: CKJ54_07465.
* Links Thiamin diphosphate + 4-Methyl-2-oxopentanoate and 3-Methyl-1-hydroxybutyl-ThPP. 4-Methyl-2-oxopentanoate + Thiamin diphosphate <=> 3-Methyl-1-hydroxybutyl-ThPP + CO2 (R07601, EC 1.2.4.4). Catalysed by 2-oxoisovalerate dehydrogenase E1 component subunit alpha: pdhA; 2-oxoisovalerate dehydrogenase E1 component subunit beta: CKJ54_07465.
* Links 3-Methyl-1-hydroxybutyl-ThPP + Enzyme N6-(lipoyl)lysine and Thiamin diphosphate + [Dihydrolipoyllysine-residue (2-methylpropanoyl)transferase] S-(3-methylbutanoyl)dihydrolipoyllysine. 3-Methyl-1-hydroxybutyl-ThPP + Enzyme N6-(lipoyl)lysine <=> [Dihydrolipoyllysine-residue (2-methylpropanoyl)transferase] S-(3-methylbutanoyl)dihydrolipoyllysine + Thiamin diphosphate (R07602, EC 1.2.4.4). Catalysed by 2-oxoisovalerate dehydrogenase E1 component subunit alpha: pdhA; 2-oxoisovalerate dehydrogenase E1 component subunit beta: CKJ54_07465.
* Links Thiamin diphosphate + (S)-3-Methyl-2-oxopentanoic acid and 2-Methyl-1-hydroxybutyl-ThPP. (S)-3-Methyl-2-oxopentanoic acid + Thiamin diphosphate <=> 2-Methyl-1-hydroxybutyl-ThPP + CO2 (R07603, EC 1.2.4.4). Catalysed by 2-oxoisovalerate dehydrogenase E1 component subunit alpha: pdhA; 2-oxoisovalerate dehydrogenase E1 component subunit beta: CKJ54_07465.
* Links 2-Methyl-1-hydroxybutyl-ThPP + Enzyme N6-(lipoyl)lysine and Thiamin diphosphate + [Dihydrolipoyllysine-residue (2-methylpropanoyl)transferase] S-(2-methylbutanoyl)dihydrolipoyllysine. 2-Methyl-1-hydroxybutyl-ThPP + Enzyme N6-(lipoyl)lysine <=> [Dihydrolipoyllysine-residue (2-methylpropanoyl)transferase] S-(2-methylbutanoyl)dihydrolipoyllysine + Thiamin diphosphate (R07604, EC 1.2.4.4). Catalysed by 2-oxoisovalerate dehydrogenase E1 component subunit alpha: pdhA; 2-oxoisovalerate dehydrogenase E1 component subunit beta: CKJ54_07465.
* [Dihydrolipoyllysine-residue succinyltransferase] S-succinyldihydrolipoyllysine => Succinyl-CoA + Enzyme N6-(dihydrolipoyl)lysine. Succinyl-CoA + Enzyme N6-(dihydrolipoyl)lysine <=> CoA + [Dihydrolipoyllysine-residue succinyltransferase] S-succinyldihydrolipoyllysine (R02570, EC 2.3.1.61). Catalysed by multifunctional 2-oxoglutarate metabolism enzyme: CKJ54_06300.

Name of this pathway: Lipoic acid metabolism - Mycobacterium marseillense
KEGG pathway mmal00785
Class: Metabolism > Metabolism of cofactors and vitamins

Modules complete in this genome:
* Glycine cleavage system (M00621)
* Pyruvate oxidation, pyruvate => acetyl-CoA (M00307)
* Lipoic acid biosynthesis, plants and bacteria, octanoyl-ACP => dihydrolipoyl-E2/H (M00881)
